MapMan bin: Vesicle trafficking > post-Golgi trafficking > vesicle tethering > RAB-GTPase membrane association > RAB-GDI displacement factor (GDF) activities > H-class Rab-GDF protein
Species: Spirodela polyrhiza
Database: MapMan bin assignment (PLAZA 5.0)
Identifier: 22.3.4.4.3.3
Parent bin: Vesicle trafficking > post-Golgi trafficking > vesicle tethering > RAB-GTPase membrane association > RAB-GDI displacement factor (GDF) activities

Genes assigned to this bin (1):
- Spipo5G0027000
